Cell cycle organisation > mitosis and meiosis > meiotic recombination > DNA strand exchange > RPA presynaptic filament assembly factor complex > component RPA3
Oryza sativa ssp. indica, MapMan bin assignment (PLAZA 5.0)

Identifier: 13.3.5.4.4.3
Parent bin: Cell cycle organisation > mitosis and meiosis > meiotic recombination > DNA strand exchange > RPA presynaptic filament assembly factor complex

Genes assigned to this bin (1):
- OsR498G0100564400.01
